Pyrimidine degradation in Sulfolobus acidocaldarius DSM 639

Genome GCF_000012285.1 (Crenarchaeota); 4 of 7 orthologous groups present.

- PncA, Ureidoacrylate amidohydrolase (COG1335; EC 3.5.1.110): SACI_RS02590 (WP_011277441.1, 200 aa), SACI_RS10070 (WP_011278879.1, 187 aa)
- RidA, Enamine deaminase RidA (COG0251; EC 3.5.99.10): SACI_RS05695 (WP_048054396.1, 126 aa)
- NfnB, Malonic semialdehyde reductase (COG0778; EC 1.1.1.298): SACI_RS01220 (WP_011277168.1, 221 aa), SACI_RS02520 (WP_230937875.1, 233 aa)
- RutF, NADH-flavin reductase (COG1853; EC 1.5.1.42): SACI_RS08225 (WP_011278530.1, 186 aa), SACI_RS10830 (WP_011279028.1, 155 aa)
Not found in this genome: SsuD (COG2141), YdfG (COG4221), UraA (COG2233)
